Organism: Brachypodium distachyon
Source: MapMan bin assignment (PLAZA 5.0)

Helicase (1):
LOC100835663

R-loop removal (8):
- LOC100829730 (uncharacterized protein At2g34160)
- LOC100834322 (uncharacterized protein At2g34160)
- LOC100836701 (DNA topoisomerase 3-beta)
- LOC100843564 (uncharacterized protein At2g34160)
- LOC100842728 (uncharacterized protein At2g34160)
- LOC100831832 (uncharacterized protein At2g34160)
- LOC100846001 (SAP-like protein BP-73)
- Bradi2g04541

MapMan bin: RNA biosynthesis > RNA polymerase II-dependent transcription > transcription termination
Identifier: 15.3.6
Parent bin: RNA biosynthesis > RNA polymerase II-dependent transcription
Child terms with annotated genes: RNA biosynthesis > RNA polymerase II-dependent transcription > transcription termination > helicase (SEN1) (1); RNA biosynthesis > RNA polymerase II-dependent transcription > transcription termination > R-loop removal (8)
